Organism: Hafnia alvei FB1. Proteins placed by automatic annotation (unreviewed entries).

Sub-pathway: (R,R)-butane-2,3-diol from pyruvate
Step 2 of 3: acetolactate decarboxylase (EC 4.1.1.5). Genes: AT03_04400 (A0A097QZ03)
  (2S)-2-acetolactate + H(+) = (R)-acetoin + CO2 [RHEA:21580]

Pathway: (R,R)-butane-2,3-diol biosynthesis (polyol metabolism) in Hafnia alvei FB1.
